Organism: Homo sapiens

Predicted complexes listed under this subunit:
- [this subunit], NODAL [hu.MAP3]
- [this subunit], JMJD8, NODAL [hu.MAP3]
- SERPINA9, [this subunit], NODAL [hu.MAP3]

Subunit: TXNDC5